EMBL GEMs Altererythrobacter atlanticus 26DY36: Transport, extracellular
Organism: Altererythrobacter atlanticus 26DY36
34 reactions and 23 genes.
The model file names no subsystems; reactions are grouped by the subsystem or pathway that their identifiers have in BiGG, VMH, KEGG or MetaCyc, so a group may be only a fragment of its pathway.

- Acetaldehyde [extracellular space] ⇌ Acetaldehyde [cytosol]. Acetaldehyde reversible transport, spontaneous (no gene).
- 2-Oxoglutarate [extracellular space] + H+ [extracellular space] ⇌ 2-Oxoglutarate [cytosol] + H+ [cytosol]. 2 oxoglutarate reversible transport via symport, encoded by WP_046902592.1.
- L-Alanine [extracellular space] + H+ [extracellular space] ⇌ L-Alanine [cytosol] + H+ [cytosol]. L alanine reversible transport via proton symport, encoded by WP_046904323.1.
- L-Alanine [extracellular space] + Sodium [extracellular space] → L-Alanine [cytosol] + Sodium [cytosol]. Alanine-Sodium symporter, encoded by WP_046904323.1.
- L-Arginine [extracellular space] + H+ [extracellular space] → L-Arginine [cytosol] + H+ [cytosol]. L arganine reversible transport via proton symport, encoded by WP_046904117.1.
- Benzoate [extracellular space] ⇌ Benzoate [cytosol]. Benzoate transport (diffusion), spontaneous (no gene).
- Choline [extracellular space] + H+ [extracellular space] ⇌ Choline [cytosol] + H+ [cytosol]. Choline transport via proton symport, encoded by WP_046904435.1.
- CO2 [extracellular space] ⇌ CO2 [cytosol]. CO2 transporter via diffusion, spontaneous (no gene).
- Deoxyadenosine [extracellular space] + H+ [extracellular space] → Deoxyadenosine [cytosol] + H+ [cytosol]. Deoxyadenosine transport in via proton symport, encoded by WP_046902775.1.
- Deoxycytidine [extracellular space] + H+ [extracellular space] → Deoxycytidine [cytosol] + H+ [cytosol]. Deoxycytidine transport in via proton symport, encoded by WP_046902775.1.
- H+ [extracellular space] + D-Lactate [extracellular space] ⇌ H+ [cytosol] + D-Lactate [cytosol]. D lactate transport via proton symport, encoded by WP_082347977.1.
- Deoxyuridine [extracellular space] + H+ [extracellular space] → Deoxyuridine [cytosol] + H+ [cytosol]. Deoxyuridine transport in via proton symport, encoded by WP_046902775.1.
- Ethanolamine [extracellular space] ⇌ Ethanolamine [cytosol]. Ethanolamine transport via diffusion  extracellular, no gene assigned.
- D-Glucose [extracellular space] + H+ [extracellular space] → D-Glucose [cytosol] + H+ [cytosol]. D-glucose transport in via proton symport, encoded by WP_046903857.1.
- Glycine [extracellular space] + H+ [extracellular space] ⇌ Glycine [cytosol] + H+ [cytosol]. Glycine reversible transport via proton symport, encoded by WP_046904323.1.
- Guanosine [extracellular space] + H+ [extracellular space] → Guanosine [cytosol] + H+ [cytosol]. Guanosine transport in via proton symport, no gene assigned.
- H2O [extracellular space] ⇌ H2O [cytosol]. H2O transport via diffusion, spontaneous (no gene).
- Hydrogen sulfide [extracellular space] ⇌ Hydrogen sulfide [cytosol]. H2St, spontaneous (no gene).
- H+ [extracellular space] + Potassium [extracellular space] → H+ [cytosol] + Potassium [cytosol]. Potassium reversible transport  via proton symport, encoded by WP_046903336.1 or WP_082347994.1.
- H+ [extracellular space] + L-Lactate [extracellular space] ⇌ H+ [cytosol] + L-Lactate [cytosol]. L lactate reversible transport via proton symport, encoded by WP_082348069.1.
- Methanol [extracellular space] ⇌ Methanol [cytosol]. Methanol diffusion, no gene assigned.
- Sodium [cytosol] + H+ [extracellular space] → H+ [cytosol] + Sodium [extracellular space]. Sodium proton antiporter  HNA is 11, encoded by WP_046902998.1 or WP_046903000.1 or WP_046903001.1 or WP_046903002.1 or WP_046904183.1 or WP_046904837.1 or WP_053833570.1.
- Ammonium [extracellular space] ⇌ Ammonium [cytosol]. Ammonia reversible transport, spontaneous (no gene).
- O2 [extracellular space] ⇌ O2 [cytosol]. O2 transport  diffusion, spontaneous (no gene).
- H+ [extracellular space] + Phosphate [extracellular space] ⇌ H+ [cytosol] + Phosphate [cytosol]. Phosphate reversible transport via symport, encoded by WP_046904498.1.
- Sodium [extracellular space] + (R)-Pantothenate [extracellular space] ⇌ Sodium [cytosol] + (R)-Pantothenate [cytosol]. Pantothenate sodium symporter, no gene assigned.
- H+ [extracellular space] + L-Proline [extracellular space] ⇌ H+ [cytosol] + L-Proline [cytosol]. L proline reversible transport via proton symport, encoded by WP_046902592.1 or WP_046904669.1.
- Sodium [extracellular space] + L-Proline [extracellular space] → Sodium [cytosol] + L-Proline [cytosol]. Na+/Proline-L symporter, encoded by WP_046904669.1.
- Ornithine [cytosol] + Putrescine [extracellular space] ⇌ Putrescine [cytosol] + Ornithine [extracellular space]. Putrescine/ornithine antiporter, encoded by WP_046904683.1.
- H+ [extracellular space] + Pyruvate [extracellular space] ⇌ H+ [cytosol] + Pyruvate [cytosol]. Pyruvate transport in via proton symport, encoded by WP_082348069.1.
- 2 Sodium [extracellular space] + Sulfate [extracellular space] → 2 Sodium [cytosol] + Sulfate [cytosol]. SO4t4 2, encoded by WP_082348043.1.
- Spermidine [cytosol] + H+ [extracellular space] → H+ [cytosol] + Spermidine [extracellular space]. Spermidine transport out via proton antiport, encoded by WP_046902724.1.
- H+ [extracellular space] + Succinate [extracellular space] ⇌ H+ [cytosol] + Succinate [cytosol]. Succinate transport via proton symport, encoded by WP_046903448.1.
- H+ [extracellular space] + Uridine [extracellular space] → H+ [cytosol] + Uridine [cytosol]. Uridine transport in via proton symport, encoded by WP_046902775.1.